1,4-dihydroxy-2-naphthoate biosynthesis in Natrinema zhouii

Class: Quinol/quinone metabolism. Proteins placed by automatic annotation (unreviewed entries).

Sub-pathway: 1,4-dihydroxy-2-naphthoate from chorismate
Step 2 of 7: 2-succinyl-5-enolpyruvyl-6-hydroxy-3-cyclohexene-1-carboxylic-acid synthase (EC 2.2.1.9). Genes: menD (HYG81_18280, A0A7D6CNX2)
  isochorismate + 2-oxoglutarate + H(+) = 5-enolpyruvoyl-6-hydroxy-2-succinyl-cyclohex-3-ene-1-carboxylate + CO2 [RHEA:25593]
Step 4 of 7: o-succinylbenzoate synthase (EC 4.2.1.113). Genes: menC (HYG81_18250, A0A7D6CNI0)
  (1R,6R)-6-hydroxy-2-succinyl-cyclohexa-2,4-diene-1-carboxylate = 2-succinylbenzoate + H2O [RHEA:10196]
Step 6 of 7: 1,4-dihydroxy-2-naphthoyl-CoA synthase (EC 4.1.3.36). Genes: menB (HYG81_18265, A0A7D6CNW0)
  2-succinylbenzoyl-CoA + H(+) = 1,4-dihydroxy-2-naphthoyl-CoA + H2O [RHEA:26562]
